sphingosine and sphingosine-1-phosphate metabolism in Corynebacterium pseudopelargi
Subsystem of Corynebacterium-Pseudopelargi (paromita98/RECONSTRUCTION-OF-GENOME-SCALE-METABOLIC-MODEL), a genome-scale metabolic model of Corynebacterium pseudopelargi. It holds 63 reactions and 12 genes.

reaction | equation | compartment | EC | gene rule | PMID
2,5-dioxopentanoate:NADP+ 5-oxidoreductase | H2O + NADP + 2,5-Dioxopentanoate ⇌ 2 H+ + 2-Oxoglutarate + NADPH | cytosol | 1.2.1.26 | NZ_CP033898_1_149869_148412 or NZ_CP033898_1_1668525_1667101 or NZ_CP033898_1_1733882_1732407 or NZ_CP033898_1_1740714_1742144 | -
Acetaldehyde:NAD+ oxidoreductase | H2O + NAD + Acetaldehyde → 2 H+ + NADH + Acetate | cytosol | 1.2.1.5 | NZ_CP033898_1_149869_148412 or NZ_CP033898_1_1668525_1667101 or NZ_CP033898_1_1733882_1732407 or NZ_CP033898_1_1740714_1742144 | -
3-aminopropanal:NAD+ oxidoreductase | 2 H+ + NADH + beta-Alanine ⇌ H2O + NAD + 3-Aminopropanal | cytosol | 1.2.1.5 | NZ_CP033898_1_149869_148412 or NZ_CP033898_1_1668525_1667101 or NZ_CP033898_1_1733882_1732407 or NZ_CP033898_1_1740714_1742144 | -
Butanoate:CoA ligase (AMP-forming) | ATP + CoA + Butyrate → PPi + H+ + AMP + Butyryl-CoA | cytosol | 6.2.1.3 | NZ_CP033898_1_2130584_2132251 | -
hexadecanoyl-CoA:NADP+ trans-2-oxidoreductase | H+ + NADPH + (2E)-Hexadecenoyl-CoA → NADP + Palmitoyl-CoA | cytosol | 1.3.1.38 | - | -
Palmitate:CoA ligase (AMP-forming) | ATP + CoA + Palmitate → PPi + H+ + AMP + Palmitoyl-CoA | cytosol | 6.2.1.3 | NZ_CP033898_1_2130584_2132251 | -
D-Glyceraldehyde:NAD+ oxidoreductase | H2O + NAD + D-Glyceraldehyde → 2 H+ + NADH + Glycerate | cytosol | 1.2.1.3, 1.1.1.70 | NZ_CP033898_1_149869_148412 or NZ_CP033898_1_1668525_1667101 or NZ_CP033898_1_1733882_1732407 or NZ_CP033898_1_1740714_1742144 | -
4-Aminobutyraldehyde:NAD+ oxidoreductase | H2O + NADP + 4-Aminobutanal → 2 H+ + NADPH + GABA | cytosol | 1.2.1.3, 1.1.1.70 | NZ_CP033898_1_149869_148412 or NZ_CP033898_1_1668525_1667101 or NZ_CP033898_1_1733882_1732407 or NZ_CP033898_1_1740714_1742144 | -
hexadecanal:NADP+ delta2-oxidoreductase | H+ + NADPH + 2-trans-Hexadecenal → NADP + Hexadecanal | cytosol | 1.3.1.27 | NZ_CP033898_1_1002826_1003986 or NZ_CP033898_1_246626_248266 or NZ_CP033898_1_328567_329970 | -
4-aminobutanal:NAD+ 1-oxidoreductase | H2O + NAD + 4-Aminobutanal → 2 H+ + NADH + GABA | cytosol | 1.2.1.3, 1.1.1.70 | NZ_CP033898_1_149869_148412 or NZ_CP033898_1_1668525_1667101 or NZ_CP033898_1_1733882_1732407 or NZ_CP033898_1_1740714_1742144 | -
Indole-3-acetaldehyde:NAD+ oxidoreductase | H2O + NAD + Indoleacetaldehyde ⇌ 2 H+ + NADH + Indoleacetate | cytosol | 1.2.1.3, 1.1.1.70 | NZ_CP033898_1_149869_148412 or NZ_CP033898_1_1668525_1667101 or NZ_CP033898_1_1733882_1732407 or NZ_CP033898_1_1740714_1742144 | -
2-Propyn-1-al:NAD+ oxidoreductase | H2O + NAD + 2-Propyn-1-al ⇌ 2 H+ + NADH + Propynoate | cytosol | 1.2.1.3, 1.1.1.70 | NZ_CP033898_1_149869_148412 or NZ_CP033898_1_1668525_1667101 or NZ_CP033898_1_1733882_1732407 or NZ_CP033898_1_1740714_1742144 | -
D-Glucuronolactone:NAD+ oxidoreductase | 2 H2O + NAD + Glucurone → 3 H+ + NADH + D-Glucarate | cytosol | 1.2.1.3, 1.1.1.70 | NZ_CP033898_1_149869_148412 or NZ_CP033898_1_1668525_1667101 or NZ_CP033898_1_1733882_1732407 or NZ_CP033898_1_1740714_1742144 | -
4-Trimethylammoniobutanal:NAD+ 1-oxidoreductase | H2O + NAD + 4-Trimethylammoniobutanal ⇌ 2 H+ + NADH + gamma-butyrobetaine | cytosol | 1.2.1.47 | NZ_CP033898_1_149884_148424 or NZ_CP033898_1_1668525_1667101 or NZ_CP033898_1_1733825_1732392 or NZ_CP033898_1_1740723_1742165 | -
3,4-Dihydroxyphenylacetaldehyde:NAD+ oxidoreductase | H2O + NAD + Protocatechuatealdehyde ⇌ 2 H+ + NADH + Homoprotocatechuate | cytosol | 1.2.1.29 | NZ_CP033898_1_149869_148412 or NZ_CP033898_1_1668525_1667101 or NZ_CP033898_1_1733882_1732407 or NZ_CP033898_1_1740702_1742135 | -
trans-Oct-2-enoyl-CoA reductase | H+ + NADPH + (2E)-Octenoyl-CoA → NADP + Octanoyl-CoA | cytosol | 1.3.1.38 | - | -
trans-Dodec-2-enoyl-CoA reductase | H+ + NADPH + (2E)-Dodecenoyl-CoA → NADP + Lauroyl-CoA | cytosol | 1.3.1.38 | - | -
(S)-Methylmalonate semialdehyde:NAD+ oxidoreductase | H2O + NAD + 3-Oxo-2-methylpropanoate ⇌ 2 H+ + NADH + Methylmalonate | cytosol | 1.2.1.3, 1.1.1.70 | NZ_CP033898_1_149869_148412 or NZ_CP033898_1_1668525_1667101 or NZ_CP033898_1_1733882_1732407 or NZ_CP033898_1_1740714_1742144 | -
trans-Tetradec-2-enoyl-CoA reductase | H+ + NADPH + (2E)-Tetradecenoyl-CoA → NADP + Myristoyl-CoA | cytosol | 1.3.1.38 | - | -
Imidazole acetaldehyde:NAD+ oxidoreductase | H2O + NAD + Imidazole acetaldehyde ⇌ 2 H+ + NADH + 4-Imidazoleacetate | cytosol | 1.2.1.3, 1.1.1.70 | NZ_CP033898_1_149869_148412 or NZ_CP033898_1_1668525_1667101 or NZ_CP033898_1_1733882_1732407 or NZ_CP033898_1_1740714_1742144 | -
3alpha,7alpha-Dihydroxy-5beta-cholestan-26-al:NAD+ oxidoreductase | H2O + NAD + 3alpha,7alpha-Dihydroxy-5beta-cholestan-26-al ⇌ 2 H+ + NADH + 3alpha,7alpha-Dihydroxy-5beta-cholestanate | cytosol | 1.2.1.3, 1.1.1.70 | NZ_CP033898_1_149869_148412 or NZ_CP033898_1_1668525_1667101 or NZ_CP033898_1_1733882_1732407 or NZ_CP033898_1_1740714_1742144 | -
trans-Dec-2-enoyl-CoA reductase | H+ + NADPH + (2E)-Decenoyl-CoA → NADP + Decanoyl-CoA | cytosol | 1.3.1.38 | - | -
3,4-Dihydroxymandelaldehyde:NAD+ oxidoreductase | H2O + NAD + 3,4-Dihydroxymandelaldehyde ⇌ 2 H+ + NADH + Dihydroxymandelic acid | cytosol | 1.2.1.5 | NZ_CP033898_1_149869_148412 or NZ_CP033898_1_1668525_1667101 or NZ_CP033898_1_1733882_1732407 or NZ_CP033898_1_1740714_1742144 | -
3-Methoxy-4-hydroxyphenylglycolaldehyde:NAD+ oxidoreductase | H2O + NAD + 3-Methoxy-4-hydroxyphenylglycolaldehyde ⇌ 2 H+ + NADH + Vanillylmandelic acid | cytosol | 1.2.1.5 | NZ_CP033898_1_149869_148412 or NZ_CP033898_1_1668525_1667101 or NZ_CP033898_1_1733882_1732407 or NZ_CP033898_1_1740714_1742144 | -
5-Hydroxyindoleacetaldehyde:NAD+ oxidoreductase | H2O + NAD + 5-Hydroxyindoleacetaldehyde ⇌ 2 H+ + NADH + 5-Hydroxyindoleacetate | cytosol | 1.2.1.3, 1.1.1.70 | NZ_CP033898_1_149869_148412 or NZ_CP033898_1_1668525_1667101 or NZ_CP033898_1_1733882_1732407 or NZ_CP033898_1_1740714_1742144 | -
N4-Acetylaminobutanal:NAD+ oxidoreductase | H2O + NAD + N4-Acetylaminobutanal ⇌ 2 H+ + NADH + 4-Acetamidobutanoate | cytosol | 1.2.1.3, 1.1.1.70 | NZ_CP033898_1_149869_148412 or NZ_CP033898_1_1668525_1667101 or NZ_CP033898_1_1733882_1732407 or NZ_CP033898_1_1740714_1742144 | -
Chloroacetaldehyde:NAD+ oxidoreductase | H2O + NAD + 2-Chloroethanal ⇌ 2 H+ + NADH + Chloroacetic acid | cytosol | 1.2.1.3, 1.1.1.70 | NZ_CP033898_1_149869_148412 or NZ_CP033898_1_1668525_1667101 or NZ_CP033898_1_1733882_1732407 or NZ_CP033898_1_1740714_1742144 | -
Aldehyde:NAD+ oxidoreductase | H2O + NAD + Perillaldehyde ⇌ 2 H+ + NADH + Perillic acid | cytosol | 1.2.1.3, 1.1.1.70 | NZ_CP033898_1_149869_148412 or NZ_CP033898_1_1668525_1667101 or NZ_CP033898_1_1733882_1732407 or NZ_CP033898_1_1740714_1742144 | -
trans-Hex-2-enoyl-CoA reductase | H+ + NADPH + (2E)-Hexenoyl-CoA → NADP + Hexanoyl-CoA | cytosol | 1.3.1.38 | - | -
FACOAL140(ISO) | ATP + CoA + fa1 → PPi + AMP + fa1coa | cytosol | 6.2.1.3 | NZ_CP033898_1_2130584_2132251 | -
FACOAL150(anteiso) | ATP + CoA + fa4 → PPi + AMP + fa4coa | cytosol | 6.2.1.3 | NZ_CP033898_1_2130584_2132251 | -
FACOAL150(ISO) | ATP + CoA + fa3 → PPi + AMP + fa3coa | cytosol | 6.2.1.3 | NZ_CP033898_1_2130584_2132251 | -
FACOAL160(ISO) | ATP + CoA + fa6 → PPi + AMP + fa6coa | cytosol | 6.2.1.3 | NZ_CP033898_1_2130584_2132251 | -
FACOAL170(anteiso) | ATP + CoA + fa12 → PPi + AMP + fa12coa | cytosol | 6.2.1.3 | NZ_CP033898_1_2130584_2132251 | -
FACOAL170(ISO) | ATP + CoA + fa11 → PPi + AMP + fa11coa | cytosol | 6.2.1.3 | NZ_CP033898_1_2130584_2132251 | -
acyl-coenzyme A ligase | ATP + CoA + Myristic acid → PPi + H+ + AMP + Myristoyl-CoA | cytosol | 6.2.1.3 | NZ_CP033898_1_2130584_2132251 | -
fatty-acid-CoA ligase (decanoate transport via vectoral Co-A coupling) | ATP [cytosol] + CoA [cytosol] + H+ [extracellular space] + Decanoate [extracellular space] → PPi [cytosol] + 2 H+ [cytosol] + AMP [cytosol] + Decanoyl-CoA [cytosol] | several | 6.2.1.3 | NZ_CP033898_1_2130584_2132251 | -
fatty-acid-CoA ligase (dodecanoate transport via vectoral Co-A coupling) | ATP [cytosol] + CoA [cytosol] + H+ [extracellular space] + ddca [extracellular space] → PPi [cytosol] + 2 H+ [cytosol] + AMP [cytosol] + Lauroyl-CoA [cytosol] | several | 6.2.1.3 | NZ_CP033898_1_2130584_2132251 | -
fatty-acid-CoA ligase (tetradecanoate transport via vectoral Co-A coupling) | ATP [cytosol] + CoA [cytosol] + H+ [extracellular space] + Myristic acid [extracellular space] → PPi [cytosol] + 2 H+ [cytosol] + AMP [cytosol] + Myristoyl-CoA [cytosol] | several | 6.2.1.3 | NZ_CP033898_1_2130584_2132251 | -
fatty-acid-CoA ligase (tetradecenoate transport via vectoral Co-A coupling) | ATP [cytosol] + CoA [cytosol] + H+ [extracellular space] + tetradecenoate [extracellular space] → PPi [cytosol] + H+ [cytosol] + AMP [cytosol] + Tetradecenoyl-CoA [cytosol] | several | 6.2.1.3 | NZ_CP033898_1_2130584_2132251 | -
fatty-acid-CoA ligase (hexadecanoate transport via vectoral Co-A coupling) | ATP [cytosol] + CoA [cytosol] + H+ [extracellular space] + Palmitate [extracellular space] → PPi [cytosol] + 2 H+ [cytosol] + AMP [cytosol] + Palmitoyl-CoA [cytosol] | several | 6.2.1.3 | NZ_CP033898_1_2130584_2132251 | -
fatty-acid-CoA ligase (hexadecenoate transport via vectoral Co-A coupling) | ATP [cytosol] + CoA [cytosol] + H+ [extracellular space] + hexadecenoate [extracellular space] → PPi [cytosol] + H+ [cytosol] + AMP [cytosol] + Hexadecenoyl-CoA [cytosol] | several | 6.2.1.3 | NZ_CP033898_1_2130584_2132251 | -
fatty-acid-CoA ligase (octadecanoate transport via vectoral Co-A coupling) | ATP [cytosol] + CoA [cytosol] + H+ [extracellular space] + ocdca [extracellular space] → PPi [cytosol] + 2 H+ [cytosol] + AMP [cytosol] + strcoa [cytosol] | several | 6.2.1.3 | NZ_CP033898_1_2130584_2132251 | -
fatty-acid-CoA ligase (octadecenoate transport via vectoral Co-A coupling) | ATP [cytosol] + CoA [cytosol] + H+ [extracellular space] + octadecenoate [extracellular space] → PPi [cytosol] + H+ [cytosol] + AMP [cytosol] + Octadecenoyl-CoA [cytosol] | several | 6.2.1.3 | NZ_CP033898_1_2130584_2132251 | -
fatty-acid-CoA ligase (hexanoate transport via vectoral Co-A coupling) | ATP [cytosol] + CoA [cytosol] + H+ [extracellular space] + Hexanoate [extracellular space] → PPi [cytosol] + 2 H+ [cytosol] + AMP [cytosol] + Hexanoyl-CoA [cytosol] | several | 6.2.1.3 | NZ_CP033898_1_2130584_2132251 | -
fatty-acid-CoA ligase (octanoate transport via vectoral Co-A coupling) | ATP [cytosol] + CoA [cytosol] + H+ [extracellular space] + octanoate [extracellular space] → PPi [cytosol] + 2 H+ [cytosol] + AMP [cytosol] + Octanoyl-CoA [cytosol] | several | 6.2.1.3 | NZ_CP033898_1_2130584_2132251 | -
fatty-acid--CoA ligase (octadecynoate) | ATP + CoA + octadecynoate → PPi + AMP + Octadecynoyl-CoA | cytosol | 6.2.1.3 | NZ_CP033898_1_2130584_2132251 | -
acyl-coenzyme A ligase | ATP + CoA + ocdca → PPi + H+ + AMP + strcoa | cytosol | 6.2.1.3 | NZ_CP033898_1_2130584_2132251 | -
acyl-coenzyme A ligase | ATP + CoA + ddca → PPi + H+ + AMP + Lauroyl-CoA | cytosol | 6.2.1.3 | NZ_CP033898_1_2130584_2132251 | -
fatty-acid--CoA ligase (decanoate), peroxisomal | ATP + CoA + Decanoate → PPi + H+ + AMP + Decanoyl-CoA | cytosol | 6.2.1.3 | NZ_CP033898_1_2130584_2132251 | -
1-octanal dehydrogenase (NAD+) | H2O + NAD + octanal ⇌ 2 H+ + NADH + octanoate | cytosol | 1.2.1.3, 1.1.1.70 | NZ_CP033898_1_149869_148412 or NZ_CP033898_1_1668525_1667101 or NZ_CP033898_1_1733882_1732407 or NZ_CP033898_1_1740714_1742144 | -
octanoyl-CoA ligase | ATP + CoA + octanoate → PPi + H+ + AMP + Octanoyl-CoA | cytosol | 6.2.1.3 | NZ_CP033898_1_2130584_2132251 | -
fatty aldehyde dehydrogenase | H2O + NAD + 1-Octanal ⇌ 2 H+ + NADH + octanoate | cytosol | 1.2.1.3, 1.1.1.70 | NZ_CP033898_1_149869_148412 or NZ_CP033898_1_1668525_1667101 or NZ_CP033898_1_1733882_1732407 or NZ_CP033898_1_1740714_1742144 | -
fatty-acid--CoA ligase (Iso-C16:1) | ATP + CoA + Fatty acid (Iso-C16:1) ⇌ PPi + H+ + AMP + Iso-C16:1 CoA | cytosol | 6.2.1.3 | NZ_CP033898_1_2130584_2132251 | -
fatty-acid--CoA ligase (anteiso-C17:1) | ATP + CoA + Fatty acid (Anteiso-C17:1) ⇌ PPi + H+ + AMP + Anteiso-C17:1 CoA | cytosol | 6.2.1.3 | NZ_CP033898_1_2130584_2132251 | -
fatty-acid--CoA ligase (Iso-C17:1) | ATP + CoA + Fatty acid (Iso-C17:1) ⇌ PPi + H+ + AMP + Iso-C17:1 CoA | cytosol | 6.2.1.3 | NZ_CP033898_1_2130584_2132251 | -
fatty-acid--CoA ligase (Iso-C14:0) | ATP + CoA + fa1 → PPi + AMP + Iso-C14:0 CoA | cytosol | 6.2.1.3 | NZ_CP033898_1_2130584_2132251 | -
fatty-acid--CoA ligase (anteiso-C15:0) | ATP + CoA + fa4 → PPi + AMP + Anteiso-C15:0 CoA | cytosol | 6.2.1.3 | NZ_CP033898_1_2130584_2132251 | -
fatty-acid--CoA ligase (Iso-C15:0) | ATP + CoA + fa3 → PPi + AMP + Iso-C15:0 CoA | cytosol | 6.2.1.3 | NZ_CP033898_1_2130584_2132251 | -
fatty-acid--CoA ligase (Iso-C16:0) | ATP + CoA + fa6 → PPi + AMP + Iso-C16:0 CoA | cytosol | 6.2.1.3 | NZ_CP033898_1_2130584_2132251 | -
fatty-acid--CoA ligase (Iso-C17:0) | ATP + CoA + fa11 → PPi + AMP + Iso-C17:0 CoA | cytosol | 6.2.1.3 | NZ_CP033898_1_2130584_2132251 | -
acyl coa transferase (c18:1(c9)) | ATP + CoA + Oleate → PPi + H+ + AMP + cis-octadec-9-enoyl-coa | cytosol | 6.2.1.3 | NZ_CP033898_1_2130584_2132251 | -
3-Butyn-1-al:NAD+ oxidoreductase | H2O + NAD + 3-Butyn-1-al ⇌ 2 H+ + NADH + 3-Butynoate | cytosol | 1.2.1.3, 1.1.1.70 | NZ_CP033898_1_149869_148412 or NZ_CP033898_1_1668525_1667101 or NZ_CP033898_1_1733882_1732407 or NZ_CP033898_1_1740714_1742144 | -